Organism: Gluconobacter oxydans DSM 3504, genome GCF_000583855.1 (Alphaproteobacteria); 1 of 27 orthologous groups of one pathway present.

- PilF, Type IV pilus assembly pilotin PilF, contains TPR repeats (COG3063): GLS_RS07220 (WP_041111710.1, 1147 aa)
Not found in this genome: EpsS (COG6003), FimT (COG4970), GspC (COG3031), GspD (COG1450), GspE (COG2804), GspF (COG1459), GspL (COG4972), GspM (COG3166), GspN (COG6001), GspO (COG1989), GspO (COG2165), GspS (COG6002), ComE (COG4796), PulJ (COG4795), PilO (COG3167), FimV (COG3170), PilA (COG4969), PilE (COG4968), PilJ (COG6004), PilT (COG2805), PilV (COG4967), PilW (COG4966), PilX (COG4726), PilY1 (COG3419), PilX2 (COG6006), PilY2 (COG6005)

Pathway or system: Type II secretion/Type IV pili.
